Valine, leucine, and isoleucine metabolism in Friedmanniella flava CGMCC 4 6856
Subsystem of EMBL GEMs Friedmanniella flava CGMCC 4 6856, a genome-scale metabolic model of Friedmanniella flava CGMCC 4 6856. It holds 20 reactions and 16 genes.
The model file names no subsystems; reactions are grouped by the subsystem or pathway that their identifiers have in BiGG, VMH, KEGG or MetaCyc, so a group may be only a fragment of its pathway.

reaction | equation | compartment | EC | gene rule | PMID
3-hydroxyisobutyryl-CoA hydrolase | H2O + (S)-3-Hydroxyisobutyryl-CoA -> CoA + H+ + 3-Hydroxy-2-methylpropanoate | cytosol | 3.1.2.4 | - | -
3-hydroxyisobutyrate dehydrogenase | NAD+ + 3-Hydroxy-2-methylpropanoate -> H+ + NADH + (S)-Methylmalonate semialdehyde | cytosol | 1.1.1.35 | WP_091182644.1 | -
Acetolactate synthase | H+ + 2 Pyruvate -> (S)-2-Acetolactate + CO2 | cytosol | 2.2.1.6 | WP_091185988.1 and WP_091185991.1 | -
Ketol-acid reductoisomerase (2,3-dihydroxy-3-methylbutanoate) | (R)-2,3-Dihydroxy-3-methylbutanoate + NADP+ <-> (S)-2-Acetolactate + H+ + NADPH | cytosol | 1.1.1.86 | WP_091185995.1 | -
Acyl CoA dehydrogenase  isobutyryl CoA | O2 + 2 Isobutyryl-CoA -> 2 H2O + 2 2-Methylprop-2-enoyl-CoA | cytosol | 1.3.99.2 | - | -
Dihydroxy-acid dehydratase (2,3-dihydroxy-3-methylbutanoate) | (R)-2,3-Dihydroxy-3-methylbutanoate -> 3-Methyl-2-oxobutanoate + H2O | cytosol | 4.2.1.9 | WP_091177146.1 or WP_091179427.1 or WP_091185967.1 | -
2-isopropylmalate synthase | 3-Methyl-2-oxobutanoate + Acetyl-CoA + H2O -> 3-Carboxy-3-hydroxy-4-methylpentanoate + CoA + H+ | cytosol | 2.3.3.13 | WP_091186011.1 or WP_091186302.1 | -
2-isopropylmalate hydratase | 2-Isopropylmaleate + H2O <-> 3-Carboxy-3-hydroxy-4-methylpentanoate | cytosol | 4.2.1.33 | WP_091182315.1 and WP_091182318.1 | -
Valine dehydrogenase | H2O + NAD+ + L-Valine <-> 3-Methyl-2-oxobutanoate + H+ + NADH + Ammonium | cytosol | 1.4.1.23, 1.4.1.9 | WP_091179572.1 | -
Valine transaminase | 2-Oxoglutarate + L-Valine <-> 3-Methyl-2-oxobutanoate + L-Glutamate | cytosol | 2.6.1.6 | WP_091179486.1 or WP_091186009.1 | -
Isoleucine transaminase | 2-Oxoglutarate + L-Isoleucine <-> (S)-3-Methyl-2-oxopentanoate + L-Glutamate | cytosol | 2.6.1.42 | WP_091179486.1 or WP_091186009.1 | -
Leucine transaminase | 2-Oxoglutarate + L-Leucine <-> 4-Methyl-2-oxopentanoate + L-Glutamate | cytosol | 2.6.1.67 | WP_091179486.1 or WP_091186009.1 | -
L leucine dehydrogenase | H2O + L-Leucine + NAD+ <-> 4-Methyl-2-oxopentanoate + H+ + NADH + Ammonium | cytosol | 1.4.1.9 | WP_091179572.1 | -
3-isopropylmalate dehydrogenase | 3-Carboxy-2-hydroxy-4-methylpentanoate + NAD+ -> 3-Carboxy-4-methyl-2-oxopentanoate + H+ + NADH | cytosol | 1.1.1.85 | WP_091186007.1 | -
2-Oxo-4-methyl-3-carboxypentanoate decarboxylation | 3-Carboxy-4-methyl-2-oxopentanoate + H+ -> 4-Methyl-2-oxopentanoate + CO2 | cytosol | 1.1.1.85 | none (spontaneous) | -
3-isopropylmalate dehydratase | 3-Carboxy-2-hydroxy-4-methylpentanoate <-> 2-Isopropylmaleate + H2O | cytosol | 4.2.1.33 | WP_091182315.1 and WP_091182318.1 | -
L-threonine deaminase | L-Threonine -> 2-Oxobutanoate + Ammonium | cytosol | 4.3.1.19 | WP_091177878.1 | -
2-aceto-2-hydroxybutanoate synthase | 2-Oxobutanoate + H+ + Pyruvate -> (S)-2-Aceto-2-hydroxybutanoate + CO2 | cytosol | 2.2.1.6 | - | -
Ketol-acid reductoisomerase (2-Acetolactate) | (S)-2-Aceto-2-hydroxybutanoate + H+ + NADPH <-> (R)-2,3-Dihydroxy-3-methylpentanoate + NADP+ | cytosol | 1.1.1.86 | WP_091185995.1 | -
Dihydroxy-acid dehydratase (2,3-dihydroxy-3-methylpentanoate) | (R)-2,3-Dihydroxy-3-methylpentanoate -> (S)-3-Methyl-2-oxopentanoate + H2O | cytosol | 4.2.1.9 | WP_091177146.1 or WP_091179427.1 | -